A KEGG organism pathway
Organism: Thiomicrorhabdus sediminis (Prokaryotes > Bacteria > other Gammaproteobacteria > Thiomicrorhabdus)
Derived from the reference map by orthology, which does not show that the pathway is active here.

## Reaction sequence 1 (genes listed for only part of it)
Step 1: D-Glucose 1-phosphate => UDP-glucose. UTP + D-Glucose 1-phosphate <=> Diphosphate + UDP-glucose (R00289, EC 2.7.7.9). Catalysed by UTP--glucose-1-phosphate uridylyltransferase: galU (FE785_02515).
Step 2: UDP-glucose => Amylose. Reaction R00292. No gene is listed for this step.
Step 3: From the substrate of step 1: D-Glucose 1-phosphate => ADP-glucose. ATP + D-Glucose 1-phosphate <=> Diphosphate + ADP-glucose (R00948, EC 2.7.7.27). Catalysed by glucose-1-phosphate adenylyltransferase: glgC (FE785_02230).
Step 4: ADP-glucose => Amylose. ADP-glucose + Amylose <=> ADP + Amylose (R02421, EC 2.4.1.21). Catalysed by starch synthase: glgA (FE785_02250).
Step 5: Amylose <=> Starch (R02110, EC 2.4.1.18). Catalysed by 1,4-alpha-glucan branching enzyme: glgB (FE785_02245).

## Reaction sequence 2
Step 1: Starch => D-Glucose 1-phosphate. Starch + Orthophosphate <=> Amylose + D-Glucose 1-phosphate (R02111, EC 2.4.1.1). Catalysed by glycogen phosphorylase: FE785_02255; 4-alpha-glucanotransferase: malQ (FE785_02240).
Step 2: D-Glucose 1-phosphate <=> D-Glucose 6-phosphate (R08639, EC 5.4.2.2). Catalysed by phosphoglucomutase: FE785_10100; phosphomannomutase / phosphoglucomutase: FE785_02500.

## Further reactions
D-Glucose => D-Glucose 6-phosphate. ATP + D-Glucose <=> ADP + D-Glucose 6-phosphate (R00299, EC 2.7.1.2). Catalysed by glucokinase: FE785_02225, glk (FE785_04415).
D-Glucose 6-phosphate <=> D-Fructose 6-phosphate (R00771, EC 5.3.1.9). Catalysed by glucose-6-phosphate isomerase: FE785_02510.
Maltose => D-Glucose + Amylose. Amylose + n D-Glucose <=> n Maltose (R05196, EC 2.4.1.25). Catalysed by 4-alpha-glucanotransferase: malQ.
UDP-glucose => Sucrose 6'-phosphate. UDP-glucose + D-Fructose 6-phosphate <=> UDP + Sucrose 6'-phosphate (R00766, EC 2.4.1.14). Catalysed by sucrose-phosphate synthase: FE785_04520.
Sucrose 6'-phosphate => Sucrose. Sucrose 6'-phosphate + H2O <=> Sucrose + Orthophosphate (R00805, EC 3.1.3.24). Catalysed by sucrose-6-phosphatase: FE785_04525.
D-Fructose => D-Fructose 6-phosphate. ATP + D-Fructose <=> ADP + D-Fructose 6-phosphate (R00760, EC 2.7.1.4). Catalysed by fructokinase: FE785_04530, FE785_04695.
Sucrose => D-Fructose + Amylose. Sucrose + Amylose <=> D-Fructose + Amylose (R01823, EC 2.4.1.4). Catalysed by amylosucrase: FE785_04535.

This pathway is Starch and sucrose metabolism - Thiomicrorhabdus sediminis.
KEGG pathway thig00500
Class: Metabolism > Carbohydrate metabolism

## Modules complete in this genome
Glycogen biosynthesis, glucose-1P => glycogen/starch (M00854)
